MapMan bin: Photosynthesis > photorespiration > hydroxypyruvate reductase activities > peroxisomal hydroxypyruvate reductase (HPR1)
Species: Arabidopsis thaliana
Database: MapMan bin assignment (MapMan store resource 532)
Identifier: 1.3.6.1
Parent bin: Photosynthesis > photorespiration > hydroxypyruvate reductase activities

Genes assigned to this bin (1):
- HPR (hydroxypyruvate reductase)
